One subsystem of 1802.11 (emmamglass/ProbioticsAndWomensHealth), a genome-scale metabolic model of Mycobacterium farcinogenes: 27 reactions and 61 genes.
The model file names no subsystems; reactions are grouped by the subsystem or pathway that their identifiers have in BiGG, VMH, KEGG or MetaCyc, so a group may be only a fragment of its pathway.
The model names genes by KEGG entries, such as shy:SHJG_8678. These are probably homologs, not this organism's own genes.

1. R08774, EC 2.1.1.201
   2-Polyprenyl-6-methoxy-1,4-benzoquinone + S-Adenosyl-L-methionine <-> 2-Polyprenyl-3-methyl-6-methoxy-1,4-benzoquinone + S-Adenosyl-homocysteine + H+  (cytosol)
   Genes: shy:SHJG_8678 or scx:AS200_01630 or sfq:C7J90_08960 or wma:WM2015_2351 or mba:Mbar_A0008 or cfl:Cfla_3576 or mchi:AN480_29595 or dov:DSCO28_40160 or plw:D5F53_33050 or mac:MA_1319 or hrr:HZS55_01745 or mma:MM_2332 or lxx:Lxx01820 or noz:DMB37_36850 or myv:G155_25300 or eak:EKH55_3829

2. S-Adenosyl-L-Methione:Demethylmenaquinone Methyltransferase, EC 2.1.1.163
   2dmmq7 + S-Adenosyl-L-methionine <-> S-Adenosyl-homocysteine + H+ + mql7  (cytosol)
   Genes: shy:SHJG_8678 or scx:AS200_01630 or sfq:C7J90_08960 or wma:WM2015_2351 or mba:Mbar_A0008 or cfl:Cfla_3576 or mchi:AN480_29595 or dov:DSCO28_40160 or plw:D5F53_33050 or mac:MA_1319 or hrr:HZS55_01745 or mma:MM_2332 or lxx:Lxx01820 or noz:DMB37_36850 or myv:G155_25300 or eak:EKH55_3829

3. S-adenosyl-L-methione:demethylmenaquinol methyltransferase, EC 2.1.1.163
   Demethylmenaquinol + S-Adenosyl-L-methionine <-> S-Adenosyl-homocysteine + H+ + Menaquinol  (cytosol)
   Genes: shy:SHJG_8678 or scx:AS200_01630 or sfq:C7J90_08960 or wma:WM2015_2351 or mba:Mbar_A0008 or cfl:Cfla_3576 or mchi:AN480_29595 or dov:DSCO28_40160 or plw:D5F53_33050 or mac:MA_1319 or hrr:HZS55_01745 or mma:MM_2332 or lxx:Lxx01820 or noz:DMB37_36850 or myv:G155_25300 or eak:EKH55_3829

4. R05614, EC 2.1.1.64
   2-Octaprenyl-3-methyl-5-hydroxy-6-methoxy-1,4-benzoquinone + S-Adenosyl-L-methionine <-> Ubiquinone-8 + S-Adenosyl-homocysteine + 3 H+  (cytosol)
   Genes: mhey:H2LOC_020120 or sphi:TS85_01210 or rfo:REIFOR_01399 or dma:DMR_39330 or rmuc:FOB66_09520 or ipa:Isop_1577 or ccn:H924_05950

5. S-Adenosyl-L-Methionine:3-(All-Trans-Octaprenyl)Benzene-1,2-Diol 2-O-Methyltransferase, EC 2.1.1.222
   2-Octaprenyl-6-hydroxyphenol + S-Adenosyl-L-methionine <-> 2-Octaprenyl-6-methoxyphenol + S-Adenosyl-homocysteine + H+  (cytosol)
   Genes: mhey:H2LOC_020120 or sphi:TS85_01210 or rfo:REIFOR_01399 or dma:DMR_39330 or rmuc:FOB66_09520 or ipa:Isop_1577 or ccn:H924_05950

6. S-Adenosyl-L-Methionine:3-Polyprenylcatechol 1-O-Methyltransferase;, EC 2.1.1.-, 2.1.1.222
   3-Polyprenylcatechol + S-Adenosyl-L-methionine <-> 2-Polyprenyl-6-methoxyphenol + S-Adenosyl-homocysteine + H+  (cytosol)
   Genes: mhey:H2LOC_020120 or sphi:TS85_01210 or rfo:REIFOR_01399 or dma:DMR_39330 or rmuc:FOB66_09520 or ipa:Isop_1577 or ccn:H924_05950

7. R08781, EC 2.1.1.114, 2.1.1.64
   2-Polyprenyl-3-methyl-5-hydroxy-6-methoxy-1,4-benzoquinone + S-Adenosyl-L-methionine <-> S-Adenosyl-homocysteine + Q  (cytosol)
   Genes: mhey:H2LOC_020120 or sphi:TS85_01210 or rfo:REIFOR_01399 or dma:DMR_39330 or rmuc:FOB66_09520 or ipa:Isop_1577 or ccn:H924_05950

8. Nadh:Menaquinone Oxidoreductase, EC 1.6.5.2
   mql7 + NADH + H+ <-> Menaquinol + NAD  (cytosol)
   Genes: msm:MSMEG_2375 or dat:HRM2_16600 or samb:SAM23877_5595 or mum:FCL38_13890 or sqz:FQU76_14790 or emg:BBD33_11400 or mft:XA26_36240

9. R08775, EC 1.14.13.-
   NADPH + O2 + 2-Polyprenyl-3-methyl-6-methoxy-1,4-benzoquinone <-> 2-Polyprenyl-3-methyl-5-hydroxy-6-methoxy-1,4-benzoquinone + H2O + NADP  (cytosol)
   Genes: psu:Psesu_0601

10. rxn03397_c, EC 2.1.1.201
   2-Octaprenyl-6-methoxy-1,4-benzoquinone + S-Adenosyl-L-methionine -> 2-Octaprenyl-3-methyl-6-methoxy-1,4-benzoquinone + S-Adenosyl-homocysteine + H+  (cytosol)
   Genes: shy:SHJG_8678 or scx:AS200_01630 or sfq:C7J90_08960 or wma:WM2015_2351 or mba:Mbar_A0008 or cfl:Cfla_3576 or mchi:AN480_29595 or dov:DSCO28_40160 or plw:D5F53_33050 or mac:MA_1319 or hrr:HZS55_01745 or mma:MM_2332 or lxx:Lxx01820 or noz:DMB37_36850 or myv:G155_25300 or eak:EKH55_3829

11. 2-Octaprenyl-3-Methyl-6-Methoxy-1,4-Benzoquinone ,Nadph2:Oxygen Oxidoreductase, EC 1.14.13.-
   NADPH + O2 + 3 H+ + 2-Octaprenyl-3-methyl-6-methoxy-1,4-benzoquinone -> 2-Octaprenyl-3-methyl-5-hydroxy-6-methoxy-1,4-benzoquinone + H2O + NADP  (cytosol)
   Genes: psu:Psesu_0601

12. 4-Hydroxybenzoyl-CoA hydrolase, EC 3.1.2.23
   4-Hydroxybenzoyl-CoA + H2O -> 4-Hydroxybenzoate + CoA + H+  (cytosol)
   Genes: llu:AKJ09_08412

13. Tyrosine Transaminase, EC 2.6.1.1, 2.6.1.5, 2.6.1.57
   L-Tyrosine + 2-Oxoglutarate <-> L-Glutamate + p-hydroxyphenylpyruvate  (cytosol)
   Genes: mft:XA26_57360 or tmr:Tmar_0353 or myv:G155_07455 or myv:G155_18480 or myv:G155_14650

14. R07501, EC 2.1.1.-, 2.1.1.295
   2-Methyl-6-phytylquinol + S-Adenosyl-L-methionine -> 2,3-Dimethyl-5-phytylquinol + S-Adenosyl-homocysteine + H+  (cytosol)
   Genes: tar:TALC_00982 or syi:SB49_00195 or gee:GM3708_3417

15. R07502, EC 5.5.1.24
   2,3-Dimethyl-5-phytylquinol -> gamma-Tocopherol  (cytosol)
   Genes: mgi:Mflv_4428

16. S-adenosyl-L-methionine:gamma-tocopherol 5-O-methyltransferase, EC 2.1.1.95
   gamma-Tocopherol + S-Adenosyl-L-methionine -> Vitamin E + S-Adenosyl-homocysteine + H+  (cytosol)
   Genes: moc:BB934_00915 or rul:UC8_29360 or spht:K426_22279 or theu:HPC62_08070 or sphb:EP837_02656 or apn:Asphe3_18330

17. Menf, EC 5.4.4.2, 5.4.99.6
   Chorismate <-> Isochorismate  (cytosol)
   Genes: myv:G155_09645

18. Sephchc Synthase, EC 2.2.1.9
   Isochorismate + 2-Oxoglutarate + H+ -> 2-Succinyl-5-enolpyruvyl-6-hydroxy-3-cyclohexene-1-carboxylate + CO2  (cytosol)
   Genes: myv:G155_25335

19. 5-Enolpyruvoyl-6-Hydroxy-2-Succinylcyclohex-3-Ene-1-Carboxylate Pyruvate-Lyase [(1R,6R)-6-Hydroxy-2-Succinylcyclohexa-2,4-Diene-1-Carboxylate-Forming], EC 4.2.99.20
   2-Succinyl-5-enolpyruvyl-6-hydroxy-3-cyclohexene-1-carboxylate -> Pyruvate + SHCHC  (cytosol)
   Genes: rca:Rcas_1310 or tro:trd_A0259

20. (1R,6R)-6-hydroxy-2-succinylcyclohexa-2,4-diene-1-carboxylate hydrolyase (2-succinylbenzoate-forming), EC 4.2.1.113
   SHCHC -> H2O + Succinylbenzoate  (cytosol)
   Genes: myv:G155_15930 or mli:MULP_00927 or mft:XA26_51380

21. O-Succinylbenzoate:CoA ligase (AMP-forming), EC 6.2.1.26
   Succinylbenzoate + ATP + CoA -> Succinylbenzoyl-CoA + PPi + AMP + H+  (cytosol)
   Genes: myv:G155_25460

22. Naphthoate Synthase, EC 4.1.3.36
   Succinylbenzoyl-CoA + H+ <-> H2O + 1,4-Dihydroxy-2-naphthoyl-CoA  (cytosol)
   Genes: myv:G155_25410

23. 1,4-dihydroxy-2-naphthoyl-CoA hydrolase, EC 3.1.2.28
   1,4-Dihydroxy-2-naphthoyl-CoA + H2O -> 1-4-Dihydroxy-2-naphthoate + CoA + H+  (cytosol)
   Genes: mit:OCO_22990 or mrm:A7982_03736 or nno:NONO_c19380 or myv:G155_16490

24. rxn04673, EC 2.5.1.-
   Phytyl diphosphate + 1-4-Dihydroxy-2-naphthoate -> Demethylphylloquinone + CO2 + PPi + 2 H+  (cytosol)
   Genes: mft:XA26_51710

25. rxn04674, EC 2.1.1.163
   Demethylphylloquinone + S-Adenosyl-L-methionine -> Vitamin K1 + S-Adenosyl-homocysteine + H+  (cytosol)
   Genes: shy:SHJG_8678 or scx:AS200_01630 or sfq:C7J90_08960 or wma:WM2015_2351 or mba:Mbar_A0008 or cfl:Cfla_3576 or mchi:AN480_29595 or dov:DSCO28_40160 or plw:D5F53_33050 or mac:MA_1319 or hrr:HZS55_01745 or mma:MM_2332 or lxx:Lxx01820 or noz:DMB37_36850 or myv:G155_25300 or eak:EKH55_3829

26. R07503
   2-Methyl-6-phytylquinol -> delta-Tocopherol  (cytosol)
   Genes: mgi:Mflv_4428

27. RXN-2562, EC 2.1.1.95
   delta-Tocopherol + S-Adenosyl-L-methionine -> beta-Tocopherol + S-Adenosyl-homocysteine + H+  (cytosol)
   Genes: moc:BB934_00915 or rul:UC8_29360 or spht:K426_22279 or theu:HPC62_08070 or sphb:EP837_02656 or apn:Asphe3_18330

Subsystem: Ubiquinone and other terpenoid-quinone biosynthesis